Tetrahydrofolate biosynthesis in Micrococcus cohnii

Class: Cofactor biosynthesis. Proteins placed by automatic annotation (unreviewed entries).

Sub-pathway: 2-amino-4-hydroxy-6-hydroxymethyl-7,8-dihydropteridine diphosphate from 7,8-dihydroneopterin triphosphate
Step 3 of 4: dihydroneopterin aldolase (EC 4.1.2.25). Genes: HDA30_001842 (A0A7W7GQC2)
  7,8-dihydroneopterin = 6-hydroxymethyl-7,8-dihydropterin + glycolaldehyde [RHEA:10540]
Step 4 of 4: 2-amino-4-hydroxy-6-hydroxymethyldihydropteridine diphosphokinase (EC 2.7.6.3). Genes: HDA30_001843 (A0A7W7M456)
  6-hydroxymethyl-7,8-dihydropterin + ATP = (7,8-dihydropterin-6-yl)methyl diphosphate + AMP + H(+) [RHEA:11412]

Sub-pathway: 7,8-dihydrofolate from 2-amino-4-hydroxy-6-hydroxymethyl-7,8-dihydropteridine diphosphate and 4-aminobenzoate
Step 1 of 2: dihydropteroate synthase (EC 2.5.1.15). Genes: HDA30_001841 (A0A7W7GQ97)
  (7,8-dihydropterin-6-yl)methyl diphosphate + 4-aminobenzoate = 7,8-dihydropteroate + diphosphate [RHEA:19949]

Not placed at a step:
Other members. Genes: HDA30_001270 (A0A7W7GP98)
